Cell wall organisation > cutin and suberin > alkyl-hydrocinnamate biosynthesis > feruroyl-coenzyme A transferase
Sorghum bicolor, MapMan bin assignment (PLAZA 5.0)

Identifier: 21.9.2.1
Parent bin: Cell wall organisation > cutin and suberin > alkyl-hydrocinnamate biosynthesis

Genes assigned to this bin (5):
LOC8059378, LOC8077867, LOC8055014, LOC110434134, LOC8062378
